A KEGG organism pathway
Organism: Peteryoungia desertarenae (Prokaryotes > Bacteria > Alphaproteobacteria > Peteryoungia)
Genes are placed on KEGG's reference pathway by orthology. The organism may not use every step.
Only part of this genome's gene assignments is listed here.

## Reactions
* Acetyl-CoA => Malonyl-CoA. ATP + Acetyl-CoA + HCO3- <=> ADP + Orthophosphate + Malonyl-CoA (R00742, EC 6.4.1.2). Catalysed by acetyl-CoA/propionyl-CoA/long-chain acyl-CoA carboxylase, biotin carboxylase, biotin carboxyl carrier protein: FE840_001090.
* Malonyl-CoA + Acyl-carrier protein => Malonyl-[acyl-carrier protein]. Malonyl-CoA + Acyl-carrier protein <=> CoA + Malonyl-[acyl-carrier protein] (R01626, EC 2.3.1.39). Catalysed by [acyl-carrier-protein] S-malonyltransferase: fabD (FE840_010850).
* Very-long-chain acyl-CoA => Very-long-chain alpha-carboxyacyl-CoA. ATP + Very-long-chain acyl-CoA + HCO3- <=> ADP + Orthophosphate + Very-long-chain alpha-carboxyacyl-CoA (R13256, EC 6.4.1.-). Catalysed by acetyl-CoA/propionyl-CoA/long-chain acyl-CoA carboxylase, biotin carboxylase, biotin carboxyl carrier protein: FE840_001090.
* Apo-[acyl-carrier protein] => Acyl-carrier protein. CoA + Apo-[acyl-carrier protein] <=> Adenosine 3',5'-bisphosphate + Acyl-carrier protein (R01625, EC 2.7.8.7). Catalysed by holo-[acyl-carrier protein] synthase: FE840_010560.

This pathway is Mycolic acid biosynthesis - Peteryoungia desertarenae.
KEGG pathway pdes00074
Class: Metabolism > Lipid metabolism
